Urate degradation in Thiomonas delicata

Class: Purine metabolism. Proteins placed by automatic annotation (unreviewed entries).

Other members. Genes: THIARS_60570 (A0A238D3J1)
